phaeogem Hapterophycus canaliculatus MALE: C20 prostanoid biosynthesis
Organism: Hapterophycus canaliculatus
6 reactions and 27 genes.

reaction | equation | compartment | EC | gene rule | PMID
prostaglandin-endoperoxide synthase | a reduced two electron carrier + arachidonate + 2 dioxygen => prostaglandin H2 + H2O + an oxidized electron carrier | cytosol | - | (H_canaliculatus_M_contigs15635_2_1) or (H_canaliculatus_M_contigs18413_1_1) or (H_canaliculatus_M_contigs15358_1_1) or (H_canaliculatus_M_contigs41494_1_1 and H_canaliculatus_M_contigs18413_1_1) | -
(5Z,13E)-(15S)-9alpha,11alpha-Epidioxy-15-hydroxyprosta-5,13- | prostaglandin H2 => prostaglandin D2 | cytosol | - | (H_canaliculatus_M_contigs1782_2_1 and H_canaliculatus_M_contigs35814_1_1) or (H_canaliculatus_M_contigs11196_1_1) or (H_canaliculatus_M_contigs1782_4_1 and H_canaliculatus_M_contigs4519_1_1 and H_canaliculatus_M_contigs1782_1_1 and H_canaliculatus_M_contigs26435_1_1) or (H_canaliculatus_M_contigs3101_1_1) or (H_canaliculatus_M_contigs67323_1_1 and H_canaliculatus_M_contigs33153_1_1 and H_canaliculatus_M_contigs51209_1_1 and H_canaliculatus_M_contigs70847_1_1 and H_canaliculatus_M_contigs41196_1_1 and H_canaliculatus_M_contigs40249_1_1) or (H_canaliculatus_M_contigs1782_2_1 and H_canaliculatus_M_contigs3101_1_1 and H_canaliculatus_M_contigs1782_4_1 and H_canaliculatus_M_contigs4519_1_1 and H_canaliculatus_M_contigs35814_1_1 and H_canaliculatus_M_contigs26435_1_1 and H_canaliculatus_M_contigs1782_1_1 and H_canaliculatus_M_contigs11196_1_1 and H_canaliculatus_M_contigs3101_2_1) or (H_canaliculatus_M_contigs41196_1_1 and H_canaliculatus_M_contigs33153_1_1) or (H_canaliculatus_M_contigs51209_1_1) or (H_canaliculatus_M_contigs3101_2_1) or (H_canaliculatus_M_contigs1782_2_1 and H_canaliculatus_M_contigs1782_4_1 and H_canaliculatus_M_contigs4519_1_1 and H_canaliculatus_M_contigs35814_1_1 and H_canaliculatus_M_contigs26435_1_1 and H_canaliculatus_M_contigs1782_1_1) | -
(5Z,13E)-(15S)-9alpha,11alpha,15-trihydroxyprosta-5,13- | prostaglandin D2 + NADPH + H+ => prostaglandin F2α + NADP+ | cytosol | - | H_canaliculatus_M_contigs6492_1_1 | -
(5Z,13E)-(15S)-9alpha,11alpha-Epidioxy-15-hydroxyprosta-5,13- | prostaglandin H2 => prostaglandin E2 | cytosol | - | (H_canaliculatus_M_contigs2054_1_1) or (H_canaliculatus_M_contigs8962_2_1) or (H_canaliculatus_M_contigs46311_1_1) or (H_canaliculatus_M_contigs6503_1_1) | -
(5Z,13E)-(15S)-9alpha,11alpha,15-trihydroxyprosta-5,13- | NADPH + prostaglandin E2 + H+ => prostaglandin F2α + NADP+ | cytosol | - | (H_canaliculatus_M_contigs12253_1_1) or (H_canaliculatus_M_contigs6889_1_1) | -
prostamide F synthase | a reduced thioredoxin + prostaglandin H2 => an oxidized thioredoxin + prostaglandin F2α | cytosol | - | H_canaliculatus_M_contigs3972_1_1 | -

Genes: H_canaliculatus_M_contigs6492_1_1, H_canaliculatus_M_contigs1782_2_1, H_canaliculatus_M_contigs35814_1_1, H_canaliculatus_M_contigs11196_1_1, H_canaliculatus_M_contigs1782_4_1, H_canaliculatus_M_contigs4519_1_1, H_canaliculatus_M_contigs1782_1_1, H_canaliculatus_M_contigs26435_1_1, H_canaliculatus_M_contigs3101_1_1, H_canaliculatus_M_contigs67323_1_1, H_canaliculatus_M_contigs33153_1_1, H_canaliculatus_M_contigs51209_1_1, H_canaliculatus_M_contigs70847_1_1, H_canaliculatus_M_contigs41196_1_1, H_canaliculatus_M_contigs40249_1_1, H_canaliculatus_M_contigs3101_2_1, H_canaliculatus_M_contigs2054_1_1, H_canaliculatus_M_contigs8962_2_1, H_canaliculatus_M_contigs46311_1_1, H_canaliculatus_M_contigs6503_1_1, H_canaliculatus_M_contigs12253_1_1, H_canaliculatus_M_contigs6889_1_1, H_canaliculatus_M_contigs15635_2_1, H_canaliculatus_M_contigs18413_1_1, H_canaliculatus_M_contigs15358_1_1, H_canaliculatus_M_contigs41494_1_1, H_canaliculatus_M_contigs3972_1_1